MapMan bin: Protein homeostasis > ubiquitin-proteasome system > ubiquitin-fold protein deconjugation > RUB deconjugation > COP9 signalosome complex > component CSN7
Species: Malus domestica
Database: MapMan bin assignment (PLAZA 5.0)
Identifier: 19.2.3.3.1.7
Parent bin: Protein homeostasis > ubiquitin-proteasome system > ubiquitin-fold protein deconjugation > RUB deconjugation > COP9 signalosome complex

Genes assigned to this bin (7):
- MD00G1221600
- MD02G1211700
- MD02G1237200
- MD04G1057800
- MD07G1106400
- MD07G1106500
- MD07G1107100
